Protoheme biosynthesis in Candidatus Chryseobacterium massiliense

Class: Porphyrin-containing compound metabolism. Proteins placed by automatic annotation (unreviewed entries).

Sub-pathway: protoheme from protoporphyrin-IX
Step 1 of 1: protoporphyrin ferrochelatase (EC 4.98.1.1); coproporphyrin ferrochelatase (EC 4.99.1.9). Genes: hemH (DRF68_05770, A0A3D9BD59)
  heme b + 2 H(+) = protoporphyrin IX + Fe(2+) [RHEA:22584]
  Fe-coproporphyrin III + 2 H(+) = coproporphyrin III + Fe(2+) [RHEA:49572]
